Glycolysis in Abyssicoccus albus

Class: Carbohydrate degradation. Proteins placed by automatic annotation (unreviewed entries).

Sub-pathway: D-glyceraldehyde 3-phosphate and glycerone phosphate from D-glucose
Step 2 of 4: glucose-6-phosphate isomerase (EC 5.3.1.9). Genes: pgi (EDD62_0205, A0A1Q1G2K4)
  alpha-D-glucose 6-phosphate = beta-D-fructose 6-phosphate [RHEA:11816]
Step 3 of 4: 6-phosphofructokinase (EC 2.7.1.11). Genes: pfkA (EDD62_0353, A0A3N5CCI6)
  beta-D-fructose 6-phosphate + ATP = beta-D-fructose 1,6-bisphosphate + ADP + H(+) [RHEA:16109]

Sub-pathway: D-glyceraldehyde 3-phosphate from glycerone phosphate
Step 1 of 1: triose-phosphate isomerase (EC 5.3.1.1). Genes: tpiA (EDD62_0119, A0A3N5BLQ0)
  D-glyceraldehyde 3-phosphate = dihydroxyacetone phosphate [RHEA:18585]

Sub-pathway: pyruvate from D-glyceraldehyde 3-phosphate
Step 2 of 5: phosphoglycerate kinase (EC 2.7.2.3). Genes: pgk (EDD62_0118, A0A1Q1G2U4)
  (2R)-3-phosphoglycerate + ATP = (2R)-3-phospho-glyceroyl phosphate + ADP [RHEA:14801]
Step 3 of 5: phosphoglycerate mutase (2,3-diphosphoglycerate-dependent) (EC 5.4.2.11); phosphoglycerate mutase (2,3-diphosphoglycerate-independent) (EC 5.4.2.12). Genes: gpmI (EDD62_0120, A0A3N5BR55)
  (2R)-2-phosphoglycerate = (2R)-3-phosphoglycerate [RHEA:15901]
Step 4 of 5: phosphopyruvate hydratase (EC 4.2.1.11). Genes: eno (EDD62_0121, A0A1Q1G2T8)
  (2R)-2-phosphoglycerate = phosphoenolpyruvate + H2O [RHEA:10164]
Step 5 of 5: pyruvate kinase (EC 2.7.1.40). Genes: EDD62_0354 (A0A1Q1G299)
  pyruvate + ATP = phosphoenolpyruvate + ADP + H(+) [RHEA:18157]

Not placed at a step:
Other members. Genes: EDD62_1547 (A0A3N5C6Y4)
